L-kynurenine degradation in Martinezella miluonensis

Class: Amino-acid degradation. Proteins placed by automatic annotation (unreviewed entries).

Sub-pathway: L-alanine and anthranilate from L-kynurenine
Step 1 of 1: kynureninase (EC 3.7.1.3). Genes: kynU (GA0061102_1005180, A0A1C3UTL3)
  3-hydroxy-L-kynurenine + H2O = 3-hydroxyanthranilate + L-alanine + H(+) [RHEA:25143]
  L-kynurenine + H2O = anthranilate + L-alanine + H(+) [RHEA:16813]
